One subsystem of AGORA2 Campylobacter curvus DSM 6644, a genome-scale metabolic model of Campylobacter curvus DSM 6644, version 2.01: 3 reactions and 3 genes.

- ATP + D-glycerate => 3-Phospho-D-glycerate + ADP + H+ in the cytosol. ATP:(R)-Glycerate 3-Phosphotransferase Ec:2.7.1.31, encoded by C514_RS0100475 or CCVT_RS08535 [WP_018135918.1].
- Isocitrate + NADP+ <=> oxalatosuccinate(3-) + H+ + NADPH in the cytosol. Isocitrate:NADP+ Oxidoreductase (Decarboxylating) Ec:1.1.1.42, encoded by C514_RS0102855.
- oxalatosuccinate(3-) + H+ => 2-Oxoglutarate + CO2 in the cytosol. Oxalosuccinate:NADP+ Oxidoreductase (Decarboxylating) Ec:1.1.1.42, encoded by C514_RS0102855.

Subsystem: Unassigned